Organism: Brachypodium distachyon
Source: MapMan bin assignment (PLAZA 5.0)

Genes assigned to this bin (1):
- LOC100824311 (peptidyl-prolyl cis-trans isomerase, chloroplastic)

MapMan bin: Photosynthesis > photophosphorylation > photosystem II > repair and reassembly cycle > assembly factor (CYP38)
Identifier: 1.1.1.4.8
Parent bin: Photosynthesis > photophosphorylation > photosystem II > repair and reassembly cycle
